# Photosynthesis > photophosphorylation > chlororespiration > NADH dehydrogenase-like (NDH) complex > subcomplex A > component NdhO

Organism: Coffea canephora
Source: MapMan bin assignment (PLAZA 5.0)

Genes assigned to this bin (1):
- Cc07_g18480

Identifier: 1.1.8.1.2.8
Parent bin: Photosynthesis > photophosphorylation > chlororespiration > NADH dehydrogenase-like (NDH) complex > subcomplex A
